Tetrahydrofolate biosynthesis in Mesorhizobium zhangyense

Class: Cofactor biosynthesis. Proteins placed by automatic annotation (unreviewed entries).

Sub-pathway: 7,8-dihydrofolate from 2-amino-4-hydroxy-6-hydroxymethyl-7,8-dihydropteridine diphosphate and 4-aminobenzoate
Step 2 of 2: tetrahydrofolate synthase (EC 6.3.2.17). Genes: G6N74_22125 (A0A7C9V8Y8)
  (6S)-5,6,7,8-tetrahydrofolyl-(gamma-L-Glu)(n) + L-glutamate + ATP = (6S)-5,6,7,8-tetrahydrofolyl-(gamma-L-Glu)(n+1) + ADP + phosphate + H(+) [RHEA:10580]

Sub-pathway: 5,6,7,8-tetrahydrofolate from 7,8-dihydrofolate
Step 1 of 1: dihydrofolate reductase (EC 1.5.1.3). Genes: G6N74_07635 (A0A7C9R8M8)
  (6S)-5,6,7,8-tetrahydrofolate + NADP(+) = 7,8-dihydrofolate + NADPH + H(+) [RHEA:15009]

Not placed at a step:
Other members. Genes: folK (G6N74_00805, A0A7C9R4C0)
